Fatty acid biosynthesis in Rousettus aegyptiacus

Class: Lipid metabolism. Proteins placed by automatic annotation (unreviewed entries).

Member: 3-hydroxyacyl-[acyl-carrier-protein] dehydratase (EC 4.2.1.59); 3-oxoacyl-[acyl-carrier-protein] reductase (EC 1.1.1.100); beta-ketoacyl-[acyl-carrier-protein] synthase I (EC 2.3.1.41); [acyl-carrier-protein] S-malonyltransferase (EC 2.3.1.39); enoyl-[acyl-carrier-protein] reductase (NADPH, Re-specific) (EC 1.3.1.39); enoyl-[acyl-carrier-protein] reductase (EC 1.3.1.104); oleoyl-[acyl-carrier-protein] hydrolase (EC 3.1.2.14); [acyl-carrier-protein] S-acetyltransferase (EC 2.3.1.38). Genes: HJG63_004966 (A0A7J8G7T4)
  a (3R)-hydroxyacyl-[ACP] = a (2E)-enoyl-[ACP] + H2O [RHEA:13097]
  (3R)-hydroxydecanoyl-[ACP] = (2E)-decenoyl-[ACP] + H2O [RHEA:41860]
  a (3R)-hydroxyacyl-[ACP] + NADP(+) = a 3-oxoacyl-[ACP] + NADPH + H(+) [RHEA:17397]
  a fatty acyl-[ACP] + malonyl-[ACP] + H(+) = a 3-oxoacyl-[ACP] + holo-[ACP] + CO2 [RHEA:22836]
  holo-[ACP] + malonyl-CoA = malonyl-[ACP] + CoA [RHEA:41792]
  hexanoyl-[ACP] + malonyl-[ACP] + H(+) = 3-oxooctanoyl-[ACP] + holo-[ACP] + CO2 [RHEA:41836]
  decanoyl-[ACP] + malonyl-[ACP] + H(+) = 3-oxododecanoyl-[ACP] + holo-[ACP] + CO2 [RHEA:41868]
  dodecanoyl-[ACP] + malonyl-[ACP] + H(+) = 3-oxotetradecanoyl-[ACP] + holo-[ACP] + CO2 [RHEA:41884]
  tetradecanoyl-[ACP] + malonyl-[ACP] + H(+) = 3-oxohexadecanoyl-[ACP] + holo-[ACP] + CO2 [RHEA:41900]
  octanoyl-[ACP] + malonyl-[ACP] + H(+) = 3-oxodecanoyl-[ACP] + holo-[ACP] + CO2 [RHEA:41852]
  butanoyl-[ACP] + malonyl-[ACP] + H(+) = 3-oxohexanoyl-[ACP] + holo-[ACP] + CO2 [RHEA:41820]
  a 2,3-saturated acyl-[ACP] + NADP(+) = a (2E)-enoyl-[ACP] + NADPH + H(+) [RHEA:22564]
  (3R)-hydroxyhexadecanoyl-[ACP] = (2E)-hexadecenoyl-[ACP] + H2O [RHEA:41908]
  3-oxohexanoyl-[ACP] + NADPH + H(+) = (3R)-hydroxyhexanoyl-[ACP] + NADP(+) [RHEA:41824]
  hexadecanoyl-[ACP] + malonyl-[ACP] + H(+) = 3-oxooctadecanoyl-[ACP] + holo-[ACP] + CO2 [RHEA:41916]
  (3R)-hydroxyoctanoyl-[ACP] = (2E)-octenoyl-[ACP] + H2O [RHEA:41844]
  (3R)-hydroxybutanoyl-[ACP] = (2E)-butenoyl-[ACP] + H2O [RHEA:41808]
  3-oxohexadecanoyl-[ACP] + NADPH + H(+) = (3R)-hydroxyhexadecanoyl-[ACP] + NADP(+) [RHEA:41904]
  (3R)-hydroxydodecanoyl-[ACP] = (2E)-dodecenoyl-[ACP] + H2O [RHEA:41876]
  (3R)-hydroxyhexanoyl-[ACP] = (2E)-hexenoyl-[ACP] + H2O [RHEA:41828]
  3-oxodecanoyl-[ACP] + NADPH + H(+) = (3R)-hydroxydecanoyl-[ACP] + NADP(+) [RHEA:41856]
  3-oxooctanoyl-[ACP] + NADPH + H(+) = (3R)-hydroxyoctanoyl-[ACP] + NADP(+) [RHEA:41840]
  (3R)-hydroxytetradecanoyl-[ACP] = (2E)-tetradecenoyl-[ACP] + H2O [RHEA:41892]
  3-oxobutanoyl-[ACP] + NADPH + H(+) = (3R)-hydroxybutanoyl-[ACP] + NADP(+) [RHEA:41804]
  (2E)-butenoyl-[ACP] + NADPH + H(+) = butanoyl-[ACP] + NADP(+) [RHEA:41812]
  tetradecanoyl-[ACP] + H2O = tetradecanoate + holo-[ACP] + H(+) [RHEA:30123]
  holo-[ACP] + acetyl-CoA = acetyl-[ACP] + CoA [RHEA:41788]
  hexadecanoyl-[ACP] + H2O = hexadecanoate + holo-[ACP] + H(+) [RHEA:41932]
  3-oxooctadecanoyl-[ACP] + NADPH + H(+) = (3R)-hydroxyoctadecanoyl-[ACP] + NADP(+) [RHEA:41920]
  (2E)-hexenoyl-[ACP] + NADPH + H(+) = hexanoyl-[ACP] + NADP(+) [RHEA:41832]
  (2E)-hexadecenoyl-[ACP] + NADPH + H(+) = hexadecanoyl-[ACP] + NADP(+) [RHEA:41912]
  (2E)-octadecenoyl-[ACP] + NADPH + H(+) = octadecanoyl-[ACP] + NADP(+) [RHEA:41928]
  (2E)-decenoyl-[ACP] + NADPH + H(+) = decanoyl-[ACP] + NADP(+) [RHEA:41864]
  (2E)-dodecenoyl-[ACP] + NADPH + H(+) = dodecanoyl-[ACP] + NADP(+) [RHEA:41880]
  (2E)-tetradecenoyl-[ACP] + NADPH + H(+) = tetradecanoyl-[ACP] + NADP(+) [RHEA:41896]
  acetyl-[ACP] + malonyl-[ACP] + H(+) = 3-oxobutanoyl-[ACP] + holo-[ACP] + CO2 [RHEA:41800]
  3-oxotetradecanoyl-[ACP] + NADPH + H(+) = (3R)-hydroxytetradecanoyl-[ACP] + NADP(+) [RHEA:41888]
  3-oxododecanoyl-[ACP] + NADPH + H(+) = (3R)-hydroxydodecanoyl-[ACP] + NADP(+) [RHEA:41872]
  (2E)-octenoyl-[ACP] + NADPH + H(+) = octanoyl-[ACP] + NADP(+) [RHEA:41848]
  (3R)-hydroxyoctadecanoyl-[ACP] = (2E)-octadecenoyl-[ACP] + H2O [RHEA:41924]
Member: beta-ketoacyl-[acyl-carrier-protein] synthase I (EC 2.3.1.41). Genes: HJG63_014810 (A0A7J8HTZ9)
  a fatty acyl-[ACP] + malonyl-[ACP] + H(+) = a 3-oxoacyl-[ACP] + holo-[ACP] + CO2 [RHEA:22836]
  hexanoyl-[ACP] + malonyl-[ACP] + H(+) = 3-oxooctanoyl-[ACP] + holo-[ACP] + CO2 [RHEA:41836]
  tetradecanoyl-[ACP] + malonyl-[ACP] + H(+) = 3-oxohexadecanoyl-[ACP] + holo-[ACP] + CO2 [RHEA:41900]
  decanoyl-[ACP] + malonyl-[ACP] + H(+) = 3-oxododecanoyl-[ACP] + holo-[ACP] + CO2 [RHEA:41868]
  dodecanoyl-[ACP] + malonyl-[ACP] + H(+) = 3-oxotetradecanoyl-[ACP] + holo-[ACP] + CO2 [RHEA:41884]
  octanoyl-[ACP] + malonyl-[ACP] + H(+) = 3-oxodecanoyl-[ACP] + holo-[ACP] + CO2 [RHEA:41852]
  butanoyl-[ACP] + malonyl-[ACP] + H(+) = 3-oxohexanoyl-[ACP] + holo-[ACP] + CO2 [RHEA:41820]
Member: very-long-chain 3-oxoacyl-CoA synthase (EC 2.3.1.199). Genes: ELOVL7 (HJG63_004441, A0A7J8EY58), ELOVL4 (HJG63_004438, A0A7J8K7L4), ELOVL1 (HJG63_004435, A0A7J8K7M3)
  a very-long-chain acyl-CoA + malonyl-CoA + H(+) = a very-long-chain 3-oxoacyl-CoA + CO2 + CoA [RHEA:32727]
Member: very-long-chain 3-oxoacyl-CoA synthase (EC 2.3.1.199). Genes: ELOVL6 (HJG63_004440, A0A7J8E6K6)
  a very-long-chain acyl-CoA + malonyl-CoA + H(+) = a very-long-chain 3-oxoacyl-CoA + CO2 + CoA [RHEA:32727]
  hexadecanoyl-CoA + malonyl-CoA + H(+) = 3-oxooctadecanoyl-CoA + CO2 + CoA [RHEA:35315]
  (9Z)-octadecenoyl-CoA + malonyl-CoA + H(+) = 3-oxo-(11Z)-eicosenoyl-CoA + CO2 + CoA [RHEA:36511]
  (9Z,12Z)-octadecadienoyl-CoA + malonyl-CoA + H(+) = (11Z,14Z)-3-oxoicosa-11,14-dienoyl-CoA + CO2 + CoA [RHEA:36503]
  (9Z,12Z,15Z)-octadecatrienoyl-CoA + malonyl-CoA + H(+) = (11Z,14Z,17Z)-3-oxoeicosatrienoyl-CoA + CO2 + CoA [RHEA:36523]
  (9Z)-hexadecenoyl-CoA + malonyl-CoA + H(+) = 3-oxo-(11Z)-octadecenoyl-CoA + CO2 + CoA [RHEA:39675]
  dodecanoyl-CoA + malonyl-CoA + H(+) = 3-oxotetradecanoyl-CoA + CO2 + CoA [RHEA:60140]
  tetradecanoyl-CoA + malonyl-CoA + H(+) = 3-oxohexadecanoyl-CoA + CO2 + CoA [RHEA:39167]
Member: [acyl-carrier-protein] S-malonyltransferase (EC 2.3.1.39). Genes: HJG63_013085 (A0A7J8JJ31)
  holo-[ACP] + malonyl-CoA = malonyl-[ACP] + CoA [RHEA:41792]
Member: very-long-chain (3R)-3-hydroxyacyl-CoA dehydratase (EC 4.2.1.134). Genes: HJG63_006100 (A0A7J8E7Q1), HJG63_006101 (A0A7J8HPQ5), HJG63_006102 (A0A7J8IJL1), HJG63_006103 (A0A7J8ILP7)
  a very-long-chain (3R)-3-hydroxyacyl-CoA = a very-long-chain (2E)-enoyl-CoA + H2O [RHEA:45812]
  (3R)-hydroxyhexadecanoyl-CoA = (2E)-hexadecenoyl-CoA + H2O [RHEA:39159]
